Organism: Homo sapiens
Category: Metabolite Pathway / Metabolic

## Summary
5-methylnonadecanoylcarnitine is an acylcarnitine. The general role of acylcarnitines is to transport acyl-groups, organic acids and fatty acids, from the cytoplasm into the mitochondria so that they can be broken down to produce energy. As part of this process, 5-methylnonadecanoic acid is first transported into the cell via the long-chain fatty acid transport protein 1 (FATP1). Once inside the cell it undergoes a reaction to form an acyl-CoA derivative called 5-methylnonadecanoyl-CoA. This reaction is facilitated by the long-chain fatty-acid CoA ligase 1 protein, which adds a CoA moiety to appropriate acyl groups. Many acyl-CoA groups will then further react with other zwitterionic compounds such as carnitine (to form acylcarnitines) and amino acids (to form acyl amides). The carnitine needed to form acylcarnitines inside the cell is transported into the cell by the organic cation/carnitine transporter 2. In forming an acylcarnitine derivative, 5-methylnonadecanoyl-CoA reacts with L-carnitine to form 5-methylnonadecanoylcarnitine. This reaction is catalyzed by carnitine O-palmitoyltransferase. This enzyme resides in the mitochondrial outer membrane. While this reaction takes place, the 5-methylnonadecanoylcarnitine is moved into the mitochondrial intermembrane space. Following the reaction, the newly synthesized acylcarnitine is transported into the mitochondrial matrix by a mitochondrial carnitine/acylcarnitine carrier protein found in the mitochondrial inner membrane. Once in the matrix, 5-methylnonadecanoylcarnitine can react with the carnitine O-palmitoyltransferase 2 enzyme found in the mitochondrial inner membrane to once again form 5-methylnonadecanoyl-CoA and L-carnitine. 5-methylnonadecanoyl-CoA then enters into the mitochondrial beta-oxidation pathway to form aceytl-CoA. Acetyl-CoA can go on to enter the TCA cycle, or it can react with L-carnitine to form L-acetylcarnitine in a reaction catalyzed by Carnitine O-acetyltransferase. This reaction can occur in both directions, and L-acetylcarnitine and CoA can react to form acetyl-CoA and L-carnitine in certain circumstances. Finally, acetyl-CoA in the cytosol can be catalyzed by acetyl-CoA carboxylase 1 to form malonyl-CoA, which inhibits the action of carnitine O-palmitoyltransferase 1, thereby preventing 5-methylnonadecanoylcarnitine from forming and thereby preventing it from being transported into the mitochondria.

## Reactions among these elements
1. Malonyl-CoA => Acetyl-CoA + Carbon dioxide; catalyst: Malonyl-CoA decarboxylase, mitochondrial (MLYCD)
2. Acetyl-CoA + L-Carnitine <=> L-Acetylcarnitine + Coenzyme A; catalyst: Carnitine O-acetyltransferase (CRAT)
3. L-Acetylcarnitine + L-Carnitine => Acetyl-CoA + Coenzyme A; catalyst: Carnitine O-acetyltransferase (CRAT)
4. Acetyl-CoA => Malonyl-CoA; catalyst: Acetyl-CoA carboxylase 1 (ACACA)

## Proteins
Carnitine O-palmitoyltransferase 1, liver isoform (CPT1A, P50416); Long-chain fatty acid transport protein 1 (SLC27A1, Q6PCB7); Mitochondrial carnitine/acylcarnitine carrier protein (SLC25A20, O43772); Long-chain-fatty-acid--CoA ligase 1 (ACSL1, P33121); Acetyl-CoA carboxylase 1 (ACACA, Q13085); Malonyl-CoA decarboxylase, mitochondrial (MLYCD, O95822); Carnitine O-palmitoyltransferase 2, mitochondrial (CPT2, P23786); Carnitine O-acetyltransferase (CRAT, P43155); Transporter

## Genes in the diagram
SLC22A5

## Compounds and other labels in the diagram
Acetyl-CoA; Adenosine monophosphate; Adenosine triphosphate; Biotin; Carbon dioxide; Coenzyme A; Fatty Acids; L-Acetylcarnitine; L-Carnitine; Magnesium; Malonyl-CoA; Manganese; Pyrophosphate

## References
PMID 1607358, PMID 8584017, PMID 14702039, PMID 12189492, PMID 7892212

Pathway: Acylcarnitine 5-methylnonadecanoylcarnitine (SMP0123700, PW125156)